One subsystem of AGORA2 Bifidobacterium thermacidophilum subsp thermacidophilum DSM 15837, a genome-scale metabolic model of Bifidobacterium thermacidophilum subsp thermacidophilum DSM 15837, version 2.01: 6 reactions and 6 genes.

1. Cytosine Deaminase, EC 3.5.4.1
   cytosine + H2O + H+ => Ammonium + uracil  (cytosol)
   Genes: g.239981.CDS.1249 or g.239981.CDS.1497
   Rhea 20608; KEGG R00974; MetaNetX MNXR96927

2. Cytidine Deaminase, EC 3.5.4.5
   Cytidine + H2O + H+ => Ammonium + Uridine  (cytosol)
   Genes: g.239981.CDS.155
   Rhea 16072; KEGG R01878; MetaNetX MNXR97039

3. Deoxycytidine Deaminase, EC 3.5.4.5
   Deoxycytidine + H2O + H+ => Deoxyuridine + Ammonium  (cytosol)
   Genes: g.239981.CDS.155
   Rhea 13436; KEGG R02485; MetaNetX MNXR97207

4. DUTP Diphosphatase, EC 3.6.1.-, 3.6.1.23, 3.6.1.9
   dUTP + H2O => dUMP + H+ + Diphosphate  (cytosol)
   Genes: g.239981.CDS.274 or g.239981.CDS.1237
   Rhea 10251; KEGG R02100; MetaNetX MNXR97822

5. 5-Methylcytosine aminohydrolase, EC 3.5.4.1
   5-Methylcytosine + H2O + H+ => Ammonium + Thymine  (cytosol)
   Genes: g.239981.CDS.1497 or g.239981.CDS.1249
   MetaNetX MNXR83288

6. P1,P4-Bis(5-nucleosyl)-tetraphosphate nucleotidohydrolase, EC 3.6.1.17
   H2O + P1,P4-Bis(5-uridyl) tetraphosphate; UppppU <=> 2 H+ + UMP + UTP  (cytosol)
   Genes: g.239981.CDS.1278
   MetaNetX MNXR73713

Subsystem: Pyrimidine catabolism